Organism: Galdieria sulphuraria
Source: MapMan bin assignment (Mercator4 X4, Ensembl Plants 39)

Genes assigned to this bin (1):
- Gasu_18680 (40S ribosomal protein S15A)

MapMan bin: Protein biosynthesis > cytosolic ribosome > small subunit (SSU) > SSU proteome > RPS15a component
Identifier: 17.1.2.1.17
Parent bin: Protein biosynthesis > cytosolic ribosome > small subunit (SSU) > SSU proteome
